(R)-pantothenate biosynthesis in Streptomyces tubercidicus

Class: Cofactor biosynthesis. Proteins placed by automatic annotation (unreviewed entries).

Sub-pathway: (R)-pantoate from 3-methyl-2-oxobutanoate
Step 1 of 2: 3-methyl-2-oxobutanoate hydroxymethyltransferase (EC 2.1.2.11). Genes: panB (Stube_49390, A0A640V269)
  (6R)-5,10-methylene-5,6,7,8-tetrahydrofolate + 3-methyl-2-oxobutanoate + H2O = 2-dehydropantoate + (6S)-5,6,7,8-tetrahydrofolate [RHEA:11824]

Sub-pathway: beta-alanine from L-aspartate
Step 1 of 1: aspartate 1-decarboxylase (EC 4.1.1.11). Genes: panD (Stube_16260, A0A640ULP4)
  L-aspartate + H(+) = beta-alanine + CO2 [RHEA:19497]

Sub-pathway: (R)-pantothenate from (R)-pantoate and beta-alanine
Step 1 of 1: pantoate--beta-alanine ligase (AMP-forming) (EC 6.3.2.1). Genes: panC (Stube_27990, A0A640UVN6)
  (R)-pantoate + beta-alanine + ATP = (R)-pantothenate + AMP + diphosphate + H(+) [RHEA:10912]
